# N-acetylneuraminate and N-acetylmannosamine and N-acetylglucosamine degradation (PW002030)

Organism: Escherichia coli K-12 MG1655
Source: ECMDB

## Proteins
Glucosamine-6-phosphate deaminase (nagB, b0678, P0A759); N-acetylglucosamine-6-phosphate deacetylase (nagA, b0677, P0AF18); N-acetylmannosamine kinase (nanK, b3222, P45425); N-acetylneuraminate lyase (nanA, b3225, P0A6L4); Putative N-acetylmannosamine-6-phosphate 2-epimerase (nanE, b3223, P0A761); Putative sialic acid transporter (nanT, BWG_2925, C4ZSW2)

## Metabolites
ADP; Acetic acid; Adenosine triphosphate; Ammonium; D-tagatofuranose 6-phosphate; Glucosamine 6-phosphate; Hydrogen ion; N-Acetyl-D-Glucosamine 6-Phosphate; N-Acetyl-D-mannosamine 6-phosphate; N-Acetylneuraminic acid; Pyruvic acid; Water

## Reactions of these enzymes among the pathway's metabolites
1. N-Acetyl-D-mannosamine 6-phosphate <=> N-Acetyl-D-Glucosamine 6-Phosphate; enzyme: Putative N-acetylmannosamine-6-phosphate 2-epimerase (nanE)
2. N-Acetyl-D-Glucosamine 6-Phosphate + Water => Acetic acid + Glucosamine 6-phosphate; enzyme: N-acetylglucosamine-6-phosphate deacetylase (nagA)